L-methionine biosynthesis via de novo pathway in Martelella alba

Class: Amino-acid biosynthesis. Proteins placed by automatic annotation (unreviewed entries).

Sub-pathway: L-homocysteine from O-succinyl-L-homoserine
Step 1 of 1. Genes: metZ (FJU08_09030, A0A506UAA3)
  O-succinyl-L-homoserine + hydrogen sulfide = L-homocysteine + succinate [RHEA:27826]

Sub-pathway: L-homoserine from L-aspartate
Step 1 of 3: aspartate kinase (EC 2.7.2.4). Genes: FJU08_04735 (A0A506UGN2)
  L-aspartate + ATP = 4-phospho-L-aspartate + ADP [RHEA:23776]
Step 2 of 3: aspartate-semialdehyde dehydrogenase (EC 1.2.1.11). Genes: asd (FJU08_05265, A0A506UG99)
  L-aspartate 4-semialdehyde + phosphate + NADP(+) = 4-phospho-L-aspartate + NADPH + H(+) [RHEA:24284]

Sub-pathway: L-methionine from L-homocysteine (MetH route)
Step 1 of 1: methionine synthase (EC 2.1.1.13). Genes: metH (FJU08_02175, A0A506UJ91)
  (6S)-5-methyl-5,6,7,8-tetrahydrofolate + L-homocysteine = (6S)-5,6,7,8-tetrahydrofolate + L-methionine [RHEA:11172]

Sub-pathway: O-acetyl-L-homoserine from L-homoserine
Step 1 of 1: homoserine O-acetyltransferase (EC 2.3.1.31). Genes: metAA (FJU08_04045, A0A506UCM7)
  L-homoserine + acetyl-CoA = O-acetyl-L-homoserine + CoA [RHEA:13701]

Not placed at a step:
Other members. Genes: FJU08_12965 (A0A506UD98)
